Polypeptide chain elongation in Glycomyces buryatensis

Class: Protein biosynthesis. Proteins placed by automatic annotation (unreviewed entries).

Other members. Genes: efp (FAB82_18635, A0A4V4HRM6)
